Organism: Lachnoanaerobaculum saburreum. Proteins placed by automatic annotation (unreviewed entries).

Sub-pathway: L-homoserine from L-aspartate
Step 1 of 3: aspartate kinase (EC 2.7.2.4). Genes: HMPREF1866_00768 (A0A133ZX15)
  L-aspartate + ATP = 4-phospho-L-aspartate + ADP [RHEA:23776]
Step 3 of 3: homoserine dehydrogenase (EC 1.1.1.3). Genes: HMPREF1866_02166 (A0A133ZIY5)
  L-homoserine + NADP(+) = L-aspartate 4-semialdehyde + NADPH + H(+) [RHEA:15761]

Sub-pathway: L-methionine from L-homocysteine (MetH route)
Step 1 of 1: methionine synthase (EC 2.1.1.13). Genes: HMPREF1866_00600 (A0A133ZYA0)
  (6S)-5-methyl-5,6,7,8-tetrahydrofolate + L-homocysteine = (6S)-5,6,7,8-tetrahydrofolate + L-methionine [RHEA:11172]

Sub-pathway: O-acetyl-L-homoserine from L-homoserine
Step 1 of 1: homoserine O-acetyltransferase (EC 2.3.1.31). Genes: metAA (HMPREF1866_02845, A0A133ZBW3)
  L-homoserine + acetyl-CoA = O-acetyl-L-homoserine + CoA [RHEA:13701]

Pathway: L-methionine biosynthesis via de novo pathway (amino-acid biosynthesis) in Lachnoanaerobaculum saburreum.
